Organism: Secale cereale
Source: MapMan bin assignment (PLAZA 5.0)

M24-class methionyl (6):
GWHGASIY002239 GWHGASIY002245 GWHGASIY008005 GWHGASIY010521 GWHGASIY032065 GWHGASIY033360

M24-class methionyl (4):
GWHGASIY035297, GWHGASIY039055, GWHGASIY035299, GWHGASIY035296

M17-class leucyl (3):
GWHGASIY001275, GWHGASIY033801, GWHGASIY033805

M18-class aspartyl (2):
GWHGASIY026152, GWHGASIY035271

M1-class neutral/aromatic-hydroxyl amino acid (15):
GWHGASIY003143, GWHGASIY005537, GWHGASIY005635, GWHGASIY005636, GWHGASIY005637, GWHGASIY017974, GWHGASIY018052, GWHGASIY019287, GWHGASIY019290, GWHGASIY026049, GWHGASIY026324, GWHGASIY026325, GWHGASIY028616, GWHGASIY029645, GWHGASIY031768

M20-class IAA-amino acid hydrolase (13):
GWHGASIY025876, GWHGASIY006075, GWHGASIY037470, GWHGASIY006071, GWHGASIY025011, GWHGASIY037468, GWHGASIY015003, GWHGASIY006069, GWHGASIY037216, GWHGASIY009936, GWHGASIY006074, GWHGASIY009937, GWHGASIY040692

MapMan bin: Protein homeostasis > proteolysis > metallopeptidase activities > aminopeptidase activities
Identifier: 19.4.5.6
Parent bin: Protein homeostasis > proteolysis > metallopeptidase activities
Child terms with annotated genes: Protein homeostasis > proteolysis > metallopeptidase activities > aminopeptidase activities > M24-class methionyl aminopeptidase (MAP1) (6); Protein homeostasis > proteolysis > metallopeptidase activities > aminopeptidase activities > M24-class methionyl aminopeptidase (MAP2) (4); Protein homeostasis > proteolysis > metallopeptidase activities > aminopeptidase activities > M17-class leucyl aminopeptidase (LAP) (3); Protein homeostasis > proteolysis > metallopeptidase activities > aminopeptidase activities > M18-class aspartyl aminopeptidase (DAP) (2); Protein homeostasis > proteolysis > metallopeptidase activities > aminopeptidase activities > M1-class neutral/aromatic-hydroxyl amino acid aminopeptidase (15); Protein homeostasis > proteolysis > metallopeptidase activities > aminopeptidase activities > M20-class IAA-amino acid hydrolase (13)
